Organism: Providencia burhodogranariea DSM 19968. Proteins placed by automatic annotation (unreviewed entries).

Sub-pathway: S-methyl-5-thio-alpha-D-ribose 1-phosphate from S-methyl-5'-thioadenosine (hydrolase route)
Step 1 of 2: adenosylhomocysteine nucleosidase (EC 3.2.2.9); methylthioadenosine nucleosidase (EC 3.2.2.16). Genes: mtnN (OOA_00595, K8X996)
  S-methyl-5'-thioadenosine + H2O = 5-(methylsulfanyl)-D-ribose + adenine [RHEA:13617]
  5'-deoxyadenosine + H2O = 5-deoxy-D-ribose + adenine [RHEA:29859]
  S-adenosyl-L-homocysteine + H2O = S-(5-deoxy-D-ribos-5-yl)-L-homocysteine + adenine [RHEA:17805]
Step 2 of 2: S-methyl-5-thioribose kinase (EC 2.7.1.100). Genes: mtnK (OOA_05641, K8WQQ5)
  5-(methylsulfanyl)-D-ribose + ATP = 5-(methylsulfanyl)-alpha-D-ribose 1-phosphate + ADP + H(+) [RHEA:22312]

Sub-pathway: L-methionine from S-methyl-5-thio-alpha-D-ribose 1-phosphate
Step 1 of 6: S-methyl-5-thioribose-1-phosphate isomerase (EC 5.3.1.23). Genes: mtnA (OOA_05646, K8X3B4)
  5-(methylsulfanyl)-alpha-D-ribose 1-phosphate = 5-(methylsulfanyl)-D-ribulose 1-phosphate [RHEA:19989]
  5-deoxy-alpha-D-ribose 1-phosphate = 5-deoxy-D-ribulose 1-phosphate [RHEA:61296]
Step 2 of 6: methylthioribulose 1-phosphate dehydratase (EC 4.2.1.109). Genes: mtnB (OOA_05661, K8WQP9)
  5-(methylsulfanyl)-D-ribulose 1-phosphate = 5-methylsulfanyl-2,3-dioxopentyl phosphate + H2O [RHEA:15549]
Step 3 of 6: acireductone synthase (EC 3.1.3.77). Genes: mtnC (OOA_05656, K8WZZ0)
  5-methylsulfanyl-2,3-dioxopentyl phosphate + H2O = 1,2-dihydroxy-5-(methylsulfanyl)pent-1-en-3-one + phosphate [RHEA:21700]
Step 5 of 6: acireductone dioxygenase (Ni(2+)-requiring) (EC 1.13.11.53); acireductone dioxygenase (Fe(2+)-requiring) (EC 1.13.11.54). Genes: mtnD (OOA_05651, K8WSM5)
  1,2-dihydroxy-5-(methylsulfanyl)pent-1-en-3-one + O2 = 3-(methylsulfanyl)propanoate + CO + formate + 2 H(+) [RHEA:14161]
  1,2-dihydroxy-5-(methylsulfanyl)pent-1-en-3-one + O2 = 4-methylsulfanyl-2-oxobutanoate + formate + 2 H(+) [RHEA:24504]

Pathway: L-methionine biosynthesis via salvage pathway (amino-acid biosynthesis) in Providencia burhodogranariea DSM 19968.
